# Coenzyme metabolism > lipoic acid biosynthesis > lipoate synthase

Organism: Amborella trichopoda
Source: MapMan bin assignment (PLAZA 5.0)

Genes assigned to this bin (1):
- ATR0693G089

Identifier: 7.15.1
Parent bin: Coenzyme metabolism > lipoic acid biosynthesis
